Glycine, serine and threonine metabolism in Thioalkalivibrio thiocyanodenitrificans ARhD 1
Subsystem of EMBL GEMs Thioalkalivibrio thiocyanodenitrificans ARhD 1, a genome-scale metabolic model of Thioalkalivibrio thiocyanodenitrificans ARhD 1. It holds 3 reactions and 2 genes.
The model file names no subsystems; reactions are grouped by the subsystem or pathway that their identifiers have in BiGG, VMH, KEGG or MetaCyc, so a group may be only a fragment of its pathway.

1. Betaine-aldehyde dehydrogenase (BETALDHx), EC 1.2.1.8
   Betaine aldehyde + H2O + NAD+ => Glycine betaine + 2 H+ + NADH  (cytosol)
   Genes: WP_018231816.1

2. Dihydrolipoamide dehydrogenase (LPD5)
   NAD+ + Dihydrolipoyl carrier protein LarG => H+ + NADH + Lipoyl carrier protein LarG  (cytosol)

3. SER AL (SER_AL), EC 4.3.1.19
   L-Serine => H+ + Pyruvate + Ammonia  (cytosol)
   Genes: WP_026186343.1

Genes: WP_018231816.1, WP_026186343.1